A KEGG organism pathway
Organism: Lichenihabitans sp. PAMC28606 (Prokaryotes > Bacteria > Alphaproteobacteria > Lichenihabitans)
The steps and any description are KEGG's general ones. This genome's genes are matched to them by orthology.

## Genes
rpoB (LGH83_05120): DNA-directed RNA polymerase subunit beta [K03043; EC 2.7.7.6]
rpoC (LGH83_05115): DNA-directed RNA polymerase subunit beta' [K03046; EC 2.7.7.6]
LGH83_04965: DNA-directed RNA polymerase subunit alpha [K03040; EC 2.7.7.6]
rpoZ (LGH83_04050): DNA-directed RNA polymerase subunit omega [K03060; EC 2.7.7.6]

This pathway is RNA polymerase - Lichenihabitans sp. PAMC28606.
KEGG pathway liz03020
Class: Genetic Information Processing > Transcription
